Glutathione metabolism in Mucor lusitanicus CBS 277.49

Class: Sulfur metabolism. Proteins placed by automatic annotation (unreviewed entries).

Member: glutathione gamma-glutamate hydrolase (EC 3.4.19.13); gamma-glutamyltransferase (EC 2.3.2.2). Genes: MUCCIDRAFT_108920 (A0A162NQ70), MUCCIDRAFT_43336 (A0A168J3W7)
  glutathione + H2O = L-cysteinylglycine + L-glutamate [RHEA:28807]
  an S-substituted glutathione + H2O = an S-substituted L-cysteinylglycine + L-glutamate [RHEA:59468]
  an N-terminal (5-L-glutamyl)-[peptide] + an alpha-amino acid = 5-L-glutamyl amino acid + an N-terminal L-alpha-aminoacyl-[peptide] [RHEA:23904]
Member: glutathione gamma-glutamate hydrolase (EC 3.4.19.13); gamma-glutamyltransferase (EC 2.3.2.2). Genes: MUCCIDRAFT_154030 (A0A168J1X0)
  an S-substituted glutathione + H2O = an S-substituted L-cysteinylglycine + L-glutamate [RHEA:59468]
  glutathione + H2O = L-cysteinylglycine + L-glutamate [RHEA:28807]
  an N-terminal (5-L-glutamyl)-[peptide] + an alpha-amino acid = 5-L-glutamyl amino acid + an N-terminal L-alpha-aminoacyl-[peptide] [RHEA:23904]
